Murein Biosynthesis in Corynebacterium stationis 622 DSM 20302
Subsystem of EMBL GEMs Corynebacterium stationis 622 DSM 20302, a genome-scale metabolic model of Corynebacterium stationis 622 DSM 20302. It holds 8 reactions and 6 genes.
The model file names no subsystems; reactions are grouped by the subsystem or pathway that their identifiers have in BiGG, VMH, KEGG or MetaCyc, so a group may be only a fragment of its pathway.

- 2 Undecaprenyl-diphospho-N-acetylmuramoyl-(N-acetylglucosamine)-L-ala-D-glu-meso-2,6-diaminopimeloyl-D-ala-D-ala [cytosol] -> 2 H+ [cytosol] + 2 Undecaprenyl diphosphate [cytosol] + Two linked disacharide pentapeptide murein units (uncrosslinked, middle of chain) [periplasm]. Murein polymerizing transglycosylase, encoded by WP_075722241.1 or CSTAT_RS12385 [WP_075723660_1] or (WP_075722241.1 and WP_083640909.1) or (CSTAT_RS12385 [WP_075723660_1] and WP_083640909.1).
- Two linked disacharide pentapeptide murein units (uncrosslinked, middle of chain) -> D-Alanine + Two disacharide linked murein units, pentapeptide crosslinked tetrapeptide (A2pm->D-ala) (middle of chain) in the periplasm. Murein crosslinking transpeptidase 1A:(A2pm->D-ala) (periplasm), encoded by CSTAT_RS00730 [WP_066792092_1] or WP_075722241.1 or CSTAT_RS05370 [WP_075722733_1] or CSTAT_RS12385 [WP_075723660_1].
- H2O + Two disacharide linked murein units, pentapeptide crosslinked tetrapeptide (A2pm->D-ala) (middle of chain) -> D-Alanine + Two disacharide linked murein units, tetrapeptide corsslinked tetrapeptide (A2pm->D-ala) (middle of chain) in the periplasm. Murein D,D-carboxypeptidase (murein5px4p) (periplasm) (EC 3.4.16.4), encoded by dacB [WP_075723549_1].
- H2O + Two linked disacharide pentapeptide murein units (uncrosslinked, middle of chain) -> D-Alanine + Two linked disacharide pentapeptide and tetrapeptide murein units (uncrosslinked, middle of chain) in the periplasm. Murein D,D-carboxypeptidase (murein5p5p) (periplasm) (EC 3.4.16.4), encoded by dacB [WP_075723549_1].
- H2O + Two linked disacharide pentapeptide and tetrapeptide murein units (uncrosslinked, middle of chain) -> D-Alanine + Two linked disacharide tetrapeptide murein units (uncrosslinked, middle of chain) in the periplasm. Murein D,D-carboxypeptidase (murein5p4p) (periplasm) (EC 3.4.16.4), encoded by dacB [WP_075723549_1].
- Undecaprenyl-diphospho-N-acetylmuramoyl-(N-acetylglucosamine)-L-ala-D-glu-meso-2,6-diaminopimeloyl-D-ala-D-ala [cytosol] + Two linked disacharide pentapeptide murein units (uncrosslinked, middle of chain) [periplasm] -> H+ [cytosol] + Undecaprenyl diphosphate [cytosol] + Three linked disacharide pentapeptide murein units (uncrosslinked, middle of chain) [periplasm]. Murein polymerizing transglycosylase 2 (three linked units), encoded by WP_075722241.1 or CSTAT_RS12385 [WP_075723660_1] or (WP_075722241.1 and WP_083640909.1) or (CSTAT_RS12385 [WP_075723660_1] and WP_083640909.1).
- Three linked disacharide pentapeptide murein units (uncrosslinked, middle of chain) -> 2 D-Alanine + Three disacharide linked murein units (pentapeptide crosslinked tetrapeptide (A2pm->D-ala) tetrapeptide corsslinked tetrapeptide (A2pm->D-ala)) (middle of chain) in the periplasm. Murein crosslinking transpeptidase 1A:(A2pm->D-ala) (periplasm), encoded by CSTAT_RS00730 [WP_066792092_1] or WP_075722241.1 or CSTAT_RS05370 [WP_075722733_1] or CSTAT_RS12385 [WP_075723660_1].
- H2O + Three disacharide linked murein units (pentapeptide crosslinked tetrapeptide (A2pm->D-ala) tetrapeptide corsslinked tetrapeptide (A2pm->D-ala)) (middle of chain) -> D-Alanine + Three disacharide linked murein units (tetrapeptide crosslinked tetrapeptide (A2pm->D-ala) & tetrapeptide corsslinked tetrapeptide (A2pm->D-ala)) (middle of chain) in the periplasm. Murein D,D-carboxypeptidase (murein5px4px4p) (periplasm) (EC 3.4.16.4), encoded by dacB [WP_075723549_1].